Path2Models BMID000000141402: Reactions with no subsystem (part 4 of 11)
Organism: Burkholderia sp. (strain 383)
1063 reactions and 1379 genes.

317. MNXR62209_i, EC 3.1.1.1
   H2O + methyl (-)-jasmonate ⇌ H(+) + methanol + jasmonate  (intracellular)
   Genes: MetaCyc_GHLS_5401_MONOMER or MetaCyc_GHLS_4373_MONOMER or MetaCyc_GHLS_6498_MONOMER or MetaCyc_GHLS_2062_MONOMER or MetaCyc_GHLS_2821_MONOMER or MetaCyc_GHLS_6859_MONOMER or MetaCyc_GHLS_7740_MONOMER

318. MNXR21002_i, EC 3.1.1.1
   H(+) + methanol + indole-3-acetate ⇌ methyl indole-3-acetate + H2O  (intracellular)
   Genes: MetaCyc_GHLS_5401_MONOMER or MetaCyc_GHLS_4373_MONOMER or MetaCyc_GHLS_6498_MONOMER or MetaCyc_GHLS_2062_MONOMER or MetaCyc_GHLS_2821_MONOMER or MetaCyc_GHLS_6859_MONOMER or MetaCyc_GHLS_7740_MONOMER

319. MNXR62022_i, EC 3.1.1.61
   methanol + peptidyl-glutamate ⇌ a protein-L-glutamate--O5-methyl-ester + H2O  (intracellular)
   Genes: MetaCyc_GHLS_3426_MONOMER or MetaCyc_GHLS_5436_MONOMER or MetaCyc_GHLS_5723_MONOMER or MetaCyc_GHLS_5941_MONOMER or MetaCyc_GHLS_6471_MONOMER or MetaCyc_GHLS_187_MONOMER or MetaCyc_GHLS_2614_MONOMER or MetaCyc_GHLS_3361_MONOMER or MetaCyc_GHLS_7257_MONOMER

320. MNXR61903_i, EC 2.1.1.80
   S-adenosyl-L-methionine + peptidyl-glutamate ⇌ a protein-L-glutamate--O5-methyl-ester + S-adenosyl-L-homocysteine  (intracellular)
   Genes: MetaCyc_GHLS_5726_MONOMER or MetaCyc_GHLS_185_MONOMER

321. MNXR23718_i, EC 2.1.1.64
   H(+) + ubiquinol-7 + S-adenosyl-L-homocysteine ⇌ S-adenosyl-L-methionine + 3-demethylubiquinol-7  (intracellular)

322. MNXR35271_i, EC 2.1.1.64
   H(+) + S-adenosyl-L-homocysteine + ubiquinol-9 ⇌ S-adenosyl-L-methionine + 3-demethylubiquinol-9  (intracellular)

323. MNXR13760_i, EC 2.1.1.64
   H(+) + S-adenosyl-L-homocysteine + ubiquinol-6 ⇌ S-adenosyl-L-methionine + 3-demethylubiquinol-6  (intracellular)
   Genes: MetaCyc_GHLS_5095_MONOMER or MetaCyc_GHLS_1000_MONOMER

324. S-adenosyl-L-methionine:(E)-prop-1-ene-1,2,3-tricarboxylate 2'-O-methyltransferase (MNXR441_i), EC 2.1.1.144
   trans-aconitate(3-) + S-adenosyl-L-methionine ⇌ S-adenosyl-L-homocysteine + (2E)-3-(methoxycarbonyl)pent-2-enedioate(2-)  (intracellular)
   Genes: MetaCyc_GHLS_6226_MONOMER
   KEGG R05763

325. R02961 (MNXR19359_i), EC 2.1.1.72
   H(+) + DNA-6-Methyl-Amino-Purines + S-adenosyl-L-homocysteine ⇌ DNA-Adenines + S-adenosyl-L-methionine  (intracellular)
   Genes: MetaCyc_GHLS_5543_MONOMER or MetaCyc_GHLS_36_MONOMER or MetaCyc_GHLS_431_MONOMER or MetaCyc_GHLS_2209_MONOMER
   KEGG R02961

326. MNXR24845_i, EC 2.1.1.33
   S-adenosyl-L-homocysteine + N7-methylguanine46 in tRNA ⇌ guanine46 in tRNA + S-adenosyl-L-methionine  (intracellular)
   Genes: MetaCyc_GHLS_863_MONOMER

327. MNXR57390_i, EC 2.1.1.176
   H(+) + 5-methylcytosine967 in 16S rRNA + S-adenosyl-L-homocysteine ⇌ cytosine967 in 16S rRNA + S-adenosyl-L-methionine  (intracellular)
   Genes: MetaCyc_GHLS_3364_MONOMER

328. S-adenosyl-L-methionine:tRNA 5-methylaminomethyl-2-thiouridine methyltransferase (MNXR59168_i), EC 2.1.1.61
   H(+) + S-adenosyl-L-homocysteine + tRNA containing 5-methylaminomethyl-2-thiouridylate ⇌ S-adenosyl-L-methionine + a tRNA containing 5-aminomethyl-2-thiouridine  (intracellular)
   Genes: MetaCyc_GHLS_71_MONOMER or MetaCyc_GHLS_626_MONOMER
   KEGG R00601

329. MNXR19339_i, EC 2.1.1.100
   S-adenosyl-L-homocysteine + a protein c-terminal s-farnesyl-l-cysteine methyl ester ⇌ S-adenosyl-L-methionine + a protein c-terminal S-farnesyl-L-cysteine  (intracellular)
   Genes: MetaCyc_GHLS_3621_MONOMER or MetaCyc_GHLS_3975_MONOMER

330. MNXR62447_i, EC 3.4.24.84
   a peptide + a protein c-terminal S-farnesyl-L-cysteine ⇌ a protein S-farnesyl-L-cysteine  (intracellular)
   Genes: MetaCyc_GHLS_1040_MONOMER

331. S-Adenosyl-L-methionine:unsaturated-phospholipid methyltransferase (cyclizing) (MNXR19362_i), EC 2.1.1.79
   H(+) + S-adenosyl-L-homocysteine + a phospholipid cyclopropane fatty acid ⇌ a phospholipid olefinic fatty acid + S-adenosyl-L-methionine  (intracellular)
   Genes: MetaCyc_GHLS_2788_MONOMER or MetaCyc_GHLS_6660_MONOMER or MetaCyc_GHLS_6664_MONOMER
   KEGG R03411

332. MNXR9219_i, EC 2.1.1.196
   2 H(+) + S-adenosyl-L-methionine + cobalt-precorrin-7 ⇌ CO(2) + S-adenosyl-L-homocysteine + cobalt-precorrin-8x  (intracellular)
   Genes: MetaCyc_GHLS_1690_MONOMER

333. MNXR37818_i
   cobalt-precorrin-8x ⇌ cobyrinate  (intracellular)
   Genes: MetaCyc_GHLS_1687_MONOMER

334. MNXR17541_i, EC 2.1.1.-
   H(+) + S-adenosyl-L-homocysteine + cobalt-precorrin-7 ⇌ S-adenosyl-L-methionine + cobalt-precorrin-6B  (intracellular)
   Genes: MetaCyc_GHLS_1690_MONOMER

335. MNXR1262_i
   H(+) + cobalt-precorrin-6A + NADPH ⇌ cobalt-precorrin-6B + NADP(+)  (intracellular)

336. MNXR3146_i, EC 1.1.1.86
   H(+) + (S)-2-hydroxy-2-ethyl-3-oxobutanoate + NADPH ⇌ (2R,3R)-2,3-dihydroxy-3-methylpentanoate + NADP(+)  (intracellular)
   Genes: MetaCyc_GHLS_2474_MONOMER

337. RXN-14014
   (4S)-4-hydroxy-2,3,4,5-tetrahydro-(2S)-dipicolinate + NADPH + H(+) ⇌ (S)-2,3,4,5-tetrahydrodipicolinate(2-) + NADP(+) + H2O  (intracellular)
   Genes: MetaCyc_GHLS_578_MONOMER

338. MNXR62989_i, EC 1.1.1.100
   H(+) + NADPH + 3-oxo-docosapentaenoyl-CoA ⇌ NADP(+) + 3-hydroxy-docosapentaenoyl-CoA  (intracellular)
   Genes: MetaCyc_GHLS_3609_MONOMER or MetaCyc_GHLS_3657_MONOMER or MetaCyc_GHLS_3951_MONOMER or MetaCyc_GHLS_3981_MONOMER or MetaCyc_GHLS_4038_MONOMER or MetaCyc_GHLS_4041_MONOMER or MetaCyc_GHLS_4322_MONOMER or MetaCyc_GHLS_4330_MONOMER or MetaCyc_GHLS_4347_MONOMER or MetaCyc_GHLS_4377_MONOMER or MetaCyc_GHLS_4421_MONOMER or MetaCyc_GHLS_4525_MONOMER or MetaCyc_GHLS_4529_MONOMER or MetaCyc_GHLS_4593_MONOMER or MetaCyc_GHLS_4597_MONOMER or MetaCyc_GHLS_4608_MONOMER or MetaCyc_GHLS_4622_MONOMER or MetaCyc_GHLS_4637_MONOMER or MetaCyc_GHLS_4640_MONOMER or MetaCyc_GHLS_4648_MONOMER or MetaCyc_GHLS_4766_MONOMER or MetaCyc_GHLS_4825_MONOMER or MetaCyc_GHLS_4837_MONOMER or MetaCyc_GHLS_4859_MONOMER or MetaCyc_GHLS_4862_MONOMER or MetaCyc_GHLS_4871_MONOMER or MetaCyc_GHLS_4881_MONOMER or MetaCyc_GHLS_4883_MONOMER or MetaCyc_GHLS_4909_MONOMER or MetaCyc_GHLS_4927_MONOMER or MetaCyc_GHLS_4928_MONOMER or MetaCyc_GHLS_4932_MONOMER or MetaCyc_GHLS_4934_MONOMER or MetaCyc_GHLS_5152_MONOMER or MetaCyc_GHLS_5157_MONOMER or MetaCyc_GHLS_5209_MONOMER or MetaCyc_GHLS_5505_MONOMER or MetaCyc_GHLS_5645_MONOMER or MetaCyc_GHLS_5712_MONOMER or MetaCyc_GHLS_5925_MONOMER or MetaCyc_GHLS_6006_MONOMER or MetaCyc_GHLS_6070_MONOMER or MetaCyc_GHLS_6176_MONOMER or MetaCyc_GHLS_6324_MONOMER or MetaCyc_GHLS_6457_MONOMER or MetaCyc_GHLS_6516_MONOMER or MetaCyc_GHLS_6554_MONOMER or MetaCyc_GHLS_6570_MONOMER or MetaCyc_GHLS_340_MONOMER or MetaCyc_GHLS_543_MONOMER or MetaCyc_GHLS_874_MONOMER or MetaCyc_GHLS_1086_MONOMER or MetaCyc_GHLS_1419_MONOMER or MetaCyc_GHLS_1464_MONOMER or MetaCyc_GHLS_1749_MONOMER or MetaCyc_GHLS_1760_MONOMER or MetaCyc_GHLS_1775_MONOMER or MetaCyc_GHLS_1953_MONOMER or MetaCyc_GHLS_2005_MONOMER or MetaCyc_GHLS_2369_MONOMER or MetaCyc_GHLS_2503_MONOMER or MetaCyc_GHLS_2597_MONOMER or MetaCyc_GHLS_2632_MONOMER or MetaCyc_GHLS_2698_MONOMER or MetaCyc_GHLS_2976_MONOMER or MetaCyc_GHLS_2989_MONOMER or MetaCyc_GHLS_3154_MONOMER or MetaCyc_GHLS_6778_MONOMER or MetaCyc_GHLS_6824_MONOMER or MetaCyc_GHLS_6841_MONOMER or MetaCyc_GHLS_7003_MONOMER or MetaCyc_GHLS_7020_MONOMER or MetaCyc_GHLS_7123_MONOMER or MetaCyc_GHLS_7154_MONOMER or MetaCyc_GHLS_7196_MONOMER or MetaCyc_GHLS_7199_MONOMER or MetaCyc_GHLS_7207_MONOMER or MetaCyc_GHLS_7216_MONOMER or MetaCyc_GHLS_7222_MONOMER or MetaCyc_GHLS_7244_MONOMER or MetaCyc_GHLS_7251_MONOMER or MetaCyc_GHLS_7262_MONOMER or MetaCyc_GHLS_7319_MONOMER or MetaCyc_GHLS_7360_MONOMER or MetaCyc_GHLS_7415_MONOMER or MetaCyc_GHLS_7640_MONOMER or MetaCyc_GHLS_7671_MONOMER or MetaCyc_GHLS_7673_MONOMER

339. MNXR23861_i, EC 1.1.1.100
   H(+) + NADPH + an acetoacetyl-[acp] ⇌ NADP(+) + a (R)-3-hydroxybutanoyl-[acp]  (intracellular)
   Genes: MetaCyc_GHLS_3609_MONOMER or MetaCyc_GHLS_3657_MONOMER or MetaCyc_GHLS_3951_MONOMER or MetaCyc_GHLS_3981_MONOMER or MetaCyc_GHLS_4038_MONOMER or MetaCyc_GHLS_4041_MONOMER or MetaCyc_GHLS_4322_MONOMER or MetaCyc_GHLS_4330_MONOMER or MetaCyc_GHLS_4347_MONOMER or MetaCyc_GHLS_4377_MONOMER or MetaCyc_GHLS_4421_MONOMER or MetaCyc_GHLS_4525_MONOMER or MetaCyc_GHLS_4529_MONOMER or MetaCyc_GHLS_4593_MONOMER or MetaCyc_GHLS_4597_MONOMER or MetaCyc_GHLS_4608_MONOMER or MetaCyc_GHLS_4622_MONOMER or MetaCyc_GHLS_4637_MONOMER or MetaCyc_GHLS_4640_MONOMER or MetaCyc_GHLS_4648_MONOMER or MetaCyc_GHLS_4766_MONOMER or MetaCyc_GHLS_4825_MONOMER or MetaCyc_GHLS_4836_MONOMER or MetaCyc_GHLS_4837_MONOMER or MetaCyc_GHLS_4859_MONOMER or MetaCyc_GHLS_4862_MONOMER or MetaCyc_GHLS_4871_MONOMER or MetaCyc_GHLS_4881_MONOMER or MetaCyc_GHLS_4883_MONOMER or MetaCyc_GHLS_4909_MONOMER or MetaCyc_GHLS_4927_MONOMER or MetaCyc_GHLS_4928_MONOMER or MetaCyc_GHLS_4932_MONOMER or MetaCyc_GHLS_4934_MONOMER or MetaCyc_GHLS_5143_MONOMER or MetaCyc_GHLS_5152_MONOMER or MetaCyc_GHLS_5157_MONOMER or MetaCyc_GHLS_5209_MONOMER or MetaCyc_GHLS_5505_MONOMER or MetaCyc_GHLS_5645_MONOMER or MetaCyc_GHLS_5712_MONOMER or MetaCyc_GHLS_5925_MONOMER or MetaCyc_GHLS_6006_MONOMER or MetaCyc_GHLS_6070_MONOMER or MetaCyc_GHLS_6176_MONOMER or MetaCyc_GHLS_6324_MONOMER or MetaCyc_GHLS_6457_MONOMER or MetaCyc_GHLS_6516_MONOMER or MetaCyc_GHLS_6554_MONOMER or MetaCyc_GHLS_6570_MONOMER or MetaCyc_GHLS_113_MONOMER or MetaCyc_GHLS_340_MONOMER or MetaCyc_GHLS_473_MONOMER or MetaCyc_GHLS_543_MONOMER or MetaCyc_GHLS_874_MONOMER or MetaCyc_GHLS_1086_MONOMER or MetaCyc_GHLS_1419_MONOMER or MetaCyc_GHLS_1464_MONOMER or MetaCyc_GHLS_1749_MONOMER or MetaCyc_GHLS_1760_MONOMER or MetaCyc_GHLS_1775_MONOMER or MetaCyc_GHLS_1953_MONOMER or MetaCyc_GHLS_2005_MONOMER or MetaCyc_GHLS_2072_MONOMER or MetaCyc_GHLS_2369_MONOMER or MetaCyc_GHLS_2503_MONOMER or MetaCyc_GHLS_2597_MONOMER or MetaCyc_GHLS_2632_MONOMER or MetaCyc_GHLS_2698_MONOMER or MetaCyc_GHLS_2976_MONOMER or MetaCyc_GHLS_2989_MONOMER or MetaCyc_GHLS_3154_MONOMER or MetaCyc_GHLS_6778_MONOMER or MetaCyc_GHLS_6824_MONOMER or MetaCyc_GHLS_6841_MONOMER or MetaCyc_GHLS_6933_MONOMER or MetaCyc_GHLS_7003_MONOMER or MetaCyc_GHLS_7020_MONOMER or MetaCyc_GHLS_7123_MONOMER or MetaCyc_GHLS_7154_MONOMER or MetaCyc_GHLS_7196_MONOMER or MetaCyc_GHLS_7199_MONOMER or MetaCyc_GHLS_7207_MONOMER or MetaCyc_GHLS_7216_MONOMER or MetaCyc_GHLS_7222_MONOMER or MetaCyc_GHLS_7244_MONOMER or MetaCyc_GHLS_7251_MONOMER or MetaCyc_GHLS_7262_MONOMER or MetaCyc_GHLS_7319_MONOMER or MetaCyc_GHLS_7360_MONOMER or MetaCyc_GHLS_7415_MONOMER or MetaCyc_GHLS_7640_MONOMER or MetaCyc_GHLS_7671_MONOMER or MetaCyc_GHLS_7673_MONOMER

340. MNXR20006_i, EC 4.2.1.59
   H2O + a crotonyl-[acp] ⇌ a (R)-3-hydroxybutanoyl-[acp]  (intracellular)
   Genes: MetaCyc_GHLS_4836_MONOMER or MetaCyc_GHLS_5143_MONOMER or MetaCyc_GHLS_113_MONOMER or MetaCyc_GHLS_473_MONOMER or MetaCyc_GHLS_2072_MONOMER or MetaCyc_GHLS_6933_MONOMER

341. MNXR62733_i, EC 1.1.1.100
   H(+) + NADPH + 3-oxo-eicosatrienoyl-CoA ⇌ NADP(+) + 3-hydroxy-eicosatrienoyl-CoA  (intracellular)
   Genes: MetaCyc_GHLS_3609_MONOMER or MetaCyc_GHLS_3657_MONOMER or MetaCyc_GHLS_3951_MONOMER or MetaCyc_GHLS_3981_MONOMER or MetaCyc_GHLS_4038_MONOMER or MetaCyc_GHLS_4041_MONOMER or MetaCyc_GHLS_4322_MONOMER or MetaCyc_GHLS_4330_MONOMER or MetaCyc_GHLS_4347_MONOMER or MetaCyc_GHLS_4377_MONOMER or MetaCyc_GHLS_4421_MONOMER or MetaCyc_GHLS_4525_MONOMER or MetaCyc_GHLS_4529_MONOMER or MetaCyc_GHLS_4593_MONOMER or MetaCyc_GHLS_4597_MONOMER or MetaCyc_GHLS_4608_MONOMER or MetaCyc_GHLS_4622_MONOMER or MetaCyc_GHLS_4637_MONOMER or MetaCyc_GHLS_4640_MONOMER or MetaCyc_GHLS_4648_MONOMER or MetaCyc_GHLS_4766_MONOMER or MetaCyc_GHLS_4825_MONOMER or MetaCyc_GHLS_4837_MONOMER or MetaCyc_GHLS_4859_MONOMER or MetaCyc_GHLS_4862_MONOMER or MetaCyc_GHLS_4871_MONOMER or MetaCyc_GHLS_4881_MONOMER or MetaCyc_GHLS_4883_MONOMER or MetaCyc_GHLS_4909_MONOMER or MetaCyc_GHLS_4927_MONOMER or MetaCyc_GHLS_4928_MONOMER or MetaCyc_GHLS_4932_MONOMER or MetaCyc_GHLS_4934_MONOMER or MetaCyc_GHLS_5152_MONOMER or MetaCyc_GHLS_5157_MONOMER or MetaCyc_GHLS_5209_MONOMER or MetaCyc_GHLS_5505_MONOMER or MetaCyc_GHLS_5645_MONOMER or MetaCyc_GHLS_5712_MONOMER or MetaCyc_GHLS_5925_MONOMER or MetaCyc_GHLS_6006_MONOMER or MetaCyc_GHLS_6070_MONOMER or MetaCyc_GHLS_6176_MONOMER or MetaCyc_GHLS_6324_MONOMER or MetaCyc_GHLS_6457_MONOMER or MetaCyc_GHLS_6516_MONOMER or MetaCyc_GHLS_6554_MONOMER or MetaCyc_GHLS_6570_MONOMER or MetaCyc_GHLS_340_MONOMER or MetaCyc_GHLS_543_MONOMER or MetaCyc_GHLS_874_MONOMER or MetaCyc_GHLS_1086_MONOMER or MetaCyc_GHLS_1419_MONOMER or MetaCyc_GHLS_1464_MONOMER or MetaCyc_GHLS_1749_MONOMER or MetaCyc_GHLS_1760_MONOMER or MetaCyc_GHLS_1775_MONOMER or MetaCyc_GHLS_1953_MONOMER or MetaCyc_GHLS_2005_MONOMER or MetaCyc_GHLS_2369_MONOMER or MetaCyc_GHLS_2503_MONOMER or MetaCyc_GHLS_2597_MONOMER or MetaCyc_GHLS_2632_MONOMER or MetaCyc_GHLS_2698_MONOMER or MetaCyc_GHLS_2976_MONOMER or MetaCyc_GHLS_2989_MONOMER or MetaCyc_GHLS_3154_MONOMER or MetaCyc_GHLS_6778_MONOMER or MetaCyc_GHLS_6824_MONOMER or MetaCyc_GHLS_6841_MONOMER or MetaCyc_GHLS_7003_MONOMER or MetaCyc_GHLS_7020_MONOMER or MetaCyc_GHLS_7123_MONOMER or MetaCyc_GHLS_7154_MONOMER or MetaCyc_GHLS_7196_MONOMER or MetaCyc_GHLS_7199_MONOMER or MetaCyc_GHLS_7207_MONOMER or MetaCyc_GHLS_7216_MONOMER or MetaCyc_GHLS_7222_MONOMER or MetaCyc_GHLS_7244_MONOMER or MetaCyc_GHLS_7251_MONOMER or MetaCyc_GHLS_7262_MONOMER or MetaCyc_GHLS_7319_MONOMER or MetaCyc_GHLS_7360_MONOMER or MetaCyc_GHLS_7415_MONOMER or MetaCyc_GHLS_7640_MONOMER or MetaCyc_GHLS_7671_MONOMER or MetaCyc_GHLS_7673_MONOMER

342. MNXR64086_i, EC 1.1.1.100
   H(+) + a cis-delta17-3-oxo-C36:1-[acp] + NADPH ⇌ a cis-delta17-3-hydroxyC36:1-[acp] + NADP(+)  (intracellular)
   Genes: MetaCyc_GHLS_3609_MONOMER or MetaCyc_GHLS_3657_MONOMER or MetaCyc_GHLS_3951_MONOMER or MetaCyc_GHLS_3981_MONOMER or MetaCyc_GHLS_4038_MONOMER or MetaCyc_GHLS_4041_MONOMER or MetaCyc_GHLS_4322_MONOMER or MetaCyc_GHLS_4330_MONOMER or MetaCyc_GHLS_4347_MONOMER or MetaCyc_GHLS_4377_MONOMER or MetaCyc_GHLS_4421_MONOMER or MetaCyc_GHLS_4525_MONOMER or MetaCyc_GHLS_4529_MONOMER or MetaCyc_GHLS_4593_MONOMER or MetaCyc_GHLS_4597_MONOMER or MetaCyc_GHLS_4608_MONOMER or MetaCyc_GHLS_4622_MONOMER or MetaCyc_GHLS_4637_MONOMER or MetaCyc_GHLS_4640_MONOMER or MetaCyc_GHLS_4648_MONOMER or MetaCyc_GHLS_4766_MONOMER or MetaCyc_GHLS_4825_MONOMER or MetaCyc_GHLS_4837_MONOMER or MetaCyc_GHLS_4859_MONOMER or MetaCyc_GHLS_4862_MONOMER or MetaCyc_GHLS_4871_MONOMER or MetaCyc_GHLS_4881_MONOMER or MetaCyc_GHLS_4883_MONOMER or MetaCyc_GHLS_4909_MONOMER or MetaCyc_GHLS_4927_MONOMER or MetaCyc_GHLS_4928_MONOMER or MetaCyc_GHLS_4932_MONOMER or MetaCyc_GHLS_4934_MONOMER or MetaCyc_GHLS_5152_MONOMER or MetaCyc_GHLS_5157_MONOMER or MetaCyc_GHLS_5209_MONOMER or MetaCyc_GHLS_5505_MONOMER or MetaCyc_GHLS_5645_MONOMER or MetaCyc_GHLS_5712_MONOMER or MetaCyc_GHLS_5925_MONOMER or MetaCyc_GHLS_6006_MONOMER or MetaCyc_GHLS_6070_MONOMER or MetaCyc_GHLS_6176_MONOMER or MetaCyc_GHLS_6324_MONOMER or MetaCyc_GHLS_6457_MONOMER or MetaCyc_GHLS_6516_MONOMER or MetaCyc_GHLS_6554_MONOMER or MetaCyc_GHLS_6570_MONOMER or MetaCyc_GHLS_340_MONOMER or MetaCyc_GHLS_543_MONOMER or MetaCyc_GHLS_874_MONOMER or MetaCyc_GHLS_1086_MONOMER or MetaCyc_GHLS_1419_MONOMER or MetaCyc_GHLS_1464_MONOMER or MetaCyc_GHLS_1749_MONOMER or MetaCyc_GHLS_1760_MONOMER or MetaCyc_GHLS_1775_MONOMER or MetaCyc_GHLS_1953_MONOMER or MetaCyc_GHLS_2005_MONOMER or MetaCyc_GHLS_2369_MONOMER or MetaCyc_GHLS_2503_MONOMER or MetaCyc_GHLS_2597_MONOMER or MetaCyc_GHLS_2632_MONOMER or MetaCyc_GHLS_2698_MONOMER or MetaCyc_GHLS_2976_MONOMER or MetaCyc_GHLS_2989_MONOMER or MetaCyc_GHLS_3154_MONOMER or MetaCyc_GHLS_6778_MONOMER or MetaCyc_GHLS_6824_MONOMER or MetaCyc_GHLS_6841_MONOMER or MetaCyc_GHLS_7003_MONOMER or MetaCyc_GHLS_7020_MONOMER or MetaCyc_GHLS_7123_MONOMER or MetaCyc_GHLS_7154_MONOMER or MetaCyc_GHLS_7196_MONOMER or MetaCyc_GHLS_7199_MONOMER or MetaCyc_GHLS_7207_MONOMER or MetaCyc_GHLS_7216_MONOMER or MetaCyc_GHLS_7222_MONOMER or MetaCyc_GHLS_7244_MONOMER or MetaCyc_GHLS_7251_MONOMER or MetaCyc_GHLS_7262_MONOMER or MetaCyc_GHLS_7319_MONOMER or MetaCyc_GHLS_7360_MONOMER or MetaCyc_GHLS_7415_MONOMER or MetaCyc_GHLS_7640_MONOMER or MetaCyc_GHLS_7671_MONOMER or MetaCyc_GHLS_7673_MONOMER

343. MNXR20969_i, EC 1.1.1.100
   H(+) + a 3-oxo-cis-Δ9-hexadecenoyl-[acp] + NADPH ⇌ a 3R-hydroxy cis Δ9-hexadecenoyl-[acp] + NADP(+)  (intracellular)
   Genes: MetaCyc_GHLS_3609_MONOMER or MetaCyc_GHLS_3657_MONOMER or MetaCyc_GHLS_3951_MONOMER or MetaCyc_GHLS_3981_MONOMER or MetaCyc_GHLS_4038_MONOMER or MetaCyc_GHLS_4041_MONOMER or MetaCyc_GHLS_4322_MONOMER or MetaCyc_GHLS_4330_MONOMER or MetaCyc_GHLS_4347_MONOMER or MetaCyc_GHLS_4377_MONOMER or MetaCyc_GHLS_4421_MONOMER or MetaCyc_GHLS_4525_MONOMER or MetaCyc_GHLS_4529_MONOMER or MetaCyc_GHLS_4593_MONOMER or MetaCyc_GHLS_4597_MONOMER or MetaCyc_GHLS_4608_MONOMER or MetaCyc_GHLS_4622_MONOMER or MetaCyc_GHLS_4637_MONOMER or MetaCyc_GHLS_4640_MONOMER or MetaCyc_GHLS_4648_MONOMER or MetaCyc_GHLS_4766_MONOMER or MetaCyc_GHLS_4825_MONOMER or MetaCyc_GHLS_4837_MONOMER or MetaCyc_GHLS_4859_MONOMER or MetaCyc_GHLS_4862_MONOMER or MetaCyc_GHLS_4871_MONOMER or MetaCyc_GHLS_4881_MONOMER or MetaCyc_GHLS_4883_MONOMER or MetaCyc_GHLS_4909_MONOMER or MetaCyc_GHLS_4927_MONOMER or MetaCyc_GHLS_4928_MONOMER or MetaCyc_GHLS_4932_MONOMER or MetaCyc_GHLS_4934_MONOMER or MetaCyc_GHLS_5152_MONOMER or MetaCyc_GHLS_5157_MONOMER or MetaCyc_GHLS_5209_MONOMER or MetaCyc_GHLS_5505_MONOMER or MetaCyc_GHLS_5645_MONOMER or MetaCyc_GHLS_5712_MONOMER or MetaCyc_GHLS_5925_MONOMER or MetaCyc_GHLS_6006_MONOMER or MetaCyc_GHLS_6070_MONOMER or MetaCyc_GHLS_6176_MONOMER or MetaCyc_GHLS_6324_MONOMER or MetaCyc_GHLS_6457_MONOMER or MetaCyc_GHLS_6516_MONOMER or MetaCyc_GHLS_6554_MONOMER or MetaCyc_GHLS_6570_MONOMER or MetaCyc_GHLS_340_MONOMER or MetaCyc_GHLS_543_MONOMER or MetaCyc_GHLS_874_MONOMER or MetaCyc_GHLS_1086_MONOMER or MetaCyc_GHLS_1419_MONOMER or MetaCyc_GHLS_1464_MONOMER or MetaCyc_GHLS_1749_MONOMER or MetaCyc_GHLS_1760_MONOMER or MetaCyc_GHLS_1775_MONOMER or MetaCyc_GHLS_1953_MONOMER or MetaCyc_GHLS_2005_MONOMER or MetaCyc_GHLS_2369_MONOMER or MetaCyc_GHLS_2503_MONOMER or MetaCyc_GHLS_2597_MONOMER or MetaCyc_GHLS_2632_MONOMER or MetaCyc_GHLS_2698_MONOMER or MetaCyc_GHLS_2976_MONOMER or MetaCyc_GHLS_2989_MONOMER or MetaCyc_GHLS_3154_MONOMER or MetaCyc_GHLS_6778_MONOMER or MetaCyc_GHLS_6824_MONOMER or MetaCyc_GHLS_6841_MONOMER or MetaCyc_GHLS_7003_MONOMER or MetaCyc_GHLS_7020_MONOMER or MetaCyc_GHLS_7123_MONOMER or MetaCyc_GHLS_7154_MONOMER or MetaCyc_GHLS_7196_MONOMER or MetaCyc_GHLS_7199_MONOMER or MetaCyc_GHLS_7207_MONOMER or MetaCyc_GHLS_7216_MONOMER or MetaCyc_GHLS_7222_MONOMER or MetaCyc_GHLS_7244_MONOMER or MetaCyc_GHLS_7251_MONOMER or MetaCyc_GHLS_7262_MONOMER or MetaCyc_GHLS_7319_MONOMER or MetaCyc_GHLS_7360_MONOMER or MetaCyc_GHLS_7415_MONOMER or MetaCyc_GHLS_7640_MONOMER or MetaCyc_GHLS_7671_MONOMER or MetaCyc_GHLS_7673_MONOMER

344. MNXR20970_i, EC 4.2.1.59
   a 3R-hydroxy cis Δ9-hexadecenoyl-[acp] ⇌ a trans-Δ3-cis-Δ9-hexadecenoyl-[acp] + H2O  (intracellular)

345. MNXR20971_i, EC 1.3.1.10
   H(+) + a trans-Δ3-cis-Δ9-hexadecenoyl-[acp] + NADPH ⇌ NADP(+) + a palmitoleoyl-[acp]  (intracellular)

346. MNXR37888_i, EC 3.1.2.14
   H2O + a palmitoleoyl-[acp] ⇌ H(+) + holo-[acyl-carrier protein] + palmitoleate  (intracellular)
   Genes: MetaCyc_GHLS_4087_MONOMER

347. MNXR64018_i, EC 2.3.1.41
   a cis-delta19-C38:1-[acp] + a malonyl-[acp] ⇌ a cis-delta21-3-oxo-C40:1-[acp] + CO(2) + holo-[acyl-carrier protein]  (intracellular)
   Genes: MetaCyc_GHLS_5337_MONOMER or MetaCyc_GHLS_1084_MONOMER or MetaCyc_GHLS_1088_MONOMER or MetaCyc_GHLS_1854_MONOMER or MetaCyc_GHLS_2984_MONOMER or MetaCyc_GHLS_6781_MONOMER

348. MNXR64043_i, EC 1.1.1.100
   H(+) + a cis-delta21-3-oxo-C40:1-[acp] + NADPH ⇌ a cis-delta21-3-hydroxyC40:1-[acp] + NADP(+)  (intracellular)

349. MNXR62742_i, EC 1.1.1.100
   H(+) + NADPH + a 3-oxo-docosapentaenoyl [acp] ⇌ NADP(+) + 3R-hydroxy-docosapentaenoyl [acp]  (intracellular)
   Genes: MetaCyc_GHLS_3609_MONOMER or MetaCyc_GHLS_3657_MONOMER or MetaCyc_GHLS_3951_MONOMER or MetaCyc_GHLS_3981_MONOMER or MetaCyc_GHLS_4038_MONOMER or MetaCyc_GHLS_4041_MONOMER or MetaCyc_GHLS_4322_MONOMER or MetaCyc_GHLS_4330_MONOMER or MetaCyc_GHLS_4347_MONOMER or MetaCyc_GHLS_4377_MONOMER or MetaCyc_GHLS_4421_MONOMER or MetaCyc_GHLS_4525_MONOMER or MetaCyc_GHLS_4529_MONOMER or MetaCyc_GHLS_4593_MONOMER or MetaCyc_GHLS_4597_MONOMER or MetaCyc_GHLS_4608_MONOMER or MetaCyc_GHLS_4622_MONOMER or MetaCyc_GHLS_4637_MONOMER or MetaCyc_GHLS_4640_MONOMER or MetaCyc_GHLS_4648_MONOMER or MetaCyc_GHLS_4766_MONOMER or MetaCyc_GHLS_4825_MONOMER or MetaCyc_GHLS_4836_MONOMER or MetaCyc_GHLS_4837_MONOMER or MetaCyc_GHLS_4859_MONOMER or MetaCyc_GHLS_4862_MONOMER or MetaCyc_GHLS_4871_MONOMER or MetaCyc_GHLS_4881_MONOMER or MetaCyc_GHLS_4883_MONOMER or MetaCyc_GHLS_4909_MONOMER or MetaCyc_GHLS_4927_MONOMER or MetaCyc_GHLS_4928_MONOMER or MetaCyc_GHLS_4932_MONOMER or MetaCyc_GHLS_4934_MONOMER or MetaCyc_GHLS_5143_MONOMER or MetaCyc_GHLS_5152_MONOMER or MetaCyc_GHLS_5157_MONOMER or MetaCyc_GHLS_5209_MONOMER or MetaCyc_GHLS_5505_MONOMER or MetaCyc_GHLS_5645_MONOMER or MetaCyc_GHLS_5712_MONOMER or MetaCyc_GHLS_5925_MONOMER or MetaCyc_GHLS_6006_MONOMER or MetaCyc_GHLS_6070_MONOMER or MetaCyc_GHLS_6176_MONOMER or MetaCyc_GHLS_6324_MONOMER or MetaCyc_GHLS_6457_MONOMER or MetaCyc_GHLS_6516_MONOMER or MetaCyc_GHLS_6554_MONOMER or MetaCyc_GHLS_6570_MONOMER or MetaCyc_GHLS_113_MONOMER or MetaCyc_GHLS_340_MONOMER or MetaCyc_GHLS_473_MONOMER or MetaCyc_GHLS_543_MONOMER or MetaCyc_GHLS_874_MONOMER or MetaCyc_GHLS_1086_MONOMER or MetaCyc_GHLS_1419_MONOMER or MetaCyc_GHLS_1464_MONOMER or MetaCyc_GHLS_1749_MONOMER or MetaCyc_GHLS_1760_MONOMER or MetaCyc_GHLS_1775_MONOMER or MetaCyc_GHLS_1953_MONOMER or MetaCyc_GHLS_2005_MONOMER or MetaCyc_GHLS_2072_MONOMER or MetaCyc_GHLS_2369_MONOMER or MetaCyc_GHLS_2503_MONOMER or MetaCyc_GHLS_2597_MONOMER or MetaCyc_GHLS_2632_MONOMER or MetaCyc_GHLS_2698_MONOMER or MetaCyc_GHLS_2976_MONOMER or MetaCyc_GHLS_2989_MONOMER or MetaCyc_GHLS_3154_MONOMER or MetaCyc_GHLS_6778_MONOMER or MetaCyc_GHLS_6824_MONOMER or MetaCyc_GHLS_6841_MONOMER or MetaCyc_GHLS_6933_MONOMER or MetaCyc_GHLS_7003_MONOMER or MetaCyc_GHLS_7020_MONOMER or MetaCyc_GHLS_7123_MONOMER or MetaCyc_GHLS_7154_MONOMER or MetaCyc_GHLS_7196_MONOMER or MetaCyc_GHLS_7199_MONOMER or MetaCyc_GHLS_7207_MONOMER or MetaCyc_GHLS_7216_MONOMER or MetaCyc_GHLS_7222_MONOMER or MetaCyc_GHLS_7244_MONOMER or MetaCyc_GHLS_7251_MONOMER or MetaCyc_GHLS_7262_MONOMER or MetaCyc_GHLS_7319_MONOMER or MetaCyc_GHLS_7360_MONOMER or MetaCyc_GHLS_7415_MONOMER or MetaCyc_GHLS_7640_MONOMER or MetaCyc_GHLS_7671_MONOMER or MetaCyc_GHLS_7673_MONOMER

350. MNXR64056_i, EC 1.1.1.100
   H(+) + a cis,cis-delta7,25-3-oxo-C44:2-[acp] + NADPH ⇌ a cis,cis-delta7,25-3-hydroxyC44:2-[acp] + NADP(+)  (intracellular)
   Genes: MetaCyc_GHLS_3609_MONOMER or MetaCyc_GHLS_3657_MONOMER or MetaCyc_GHLS_3951_MONOMER or MetaCyc_GHLS_3981_MONOMER or MetaCyc_GHLS_4038_MONOMER or MetaCyc_GHLS_4041_MONOMER or MetaCyc_GHLS_4322_MONOMER or MetaCyc_GHLS_4330_MONOMER or MetaCyc_GHLS_4347_MONOMER or MetaCyc_GHLS_4377_MONOMER or MetaCyc_GHLS_4421_MONOMER or MetaCyc_GHLS_4525_MONOMER or MetaCyc_GHLS_4529_MONOMER or MetaCyc_GHLS_4593_MONOMER or MetaCyc_GHLS_4597_MONOMER or MetaCyc_GHLS_4608_MONOMER or MetaCyc_GHLS_4622_MONOMER or MetaCyc_GHLS_4637_MONOMER or MetaCyc_GHLS_4640_MONOMER or MetaCyc_GHLS_4648_MONOMER or MetaCyc_GHLS_4766_MONOMER or MetaCyc_GHLS_4825_MONOMER or MetaCyc_GHLS_4837_MONOMER or MetaCyc_GHLS_4859_MONOMER or MetaCyc_GHLS_4862_MONOMER or MetaCyc_GHLS_4871_MONOMER or MetaCyc_GHLS_4881_MONOMER or MetaCyc_GHLS_4883_MONOMER or MetaCyc_GHLS_4909_MONOMER or MetaCyc_GHLS_4927_MONOMER or MetaCyc_GHLS_4928_MONOMER or MetaCyc_GHLS_4932_MONOMER or MetaCyc_GHLS_4934_MONOMER or MetaCyc_GHLS_5152_MONOMER or MetaCyc_GHLS_5157_MONOMER or MetaCyc_GHLS_5209_MONOMER or MetaCyc_GHLS_5505_MONOMER or MetaCyc_GHLS_5645_MONOMER or MetaCyc_GHLS_5712_MONOMER or MetaCyc_GHLS_5925_MONOMER or MetaCyc_GHLS_6006_MONOMER or MetaCyc_GHLS_6070_MONOMER or MetaCyc_GHLS_6176_MONOMER or MetaCyc_GHLS_6324_MONOMER or MetaCyc_GHLS_6457_MONOMER or MetaCyc_GHLS_6516_MONOMER or MetaCyc_GHLS_6554_MONOMER or MetaCyc_GHLS_6570_MONOMER or MetaCyc_GHLS_340_MONOMER or MetaCyc_GHLS_543_MONOMER or MetaCyc_GHLS_874_MONOMER or MetaCyc_GHLS_1086_MONOMER or MetaCyc_GHLS_1419_MONOMER or MetaCyc_GHLS_1464_MONOMER or MetaCyc_GHLS_1749_MONOMER or MetaCyc_GHLS_1760_MONOMER or MetaCyc_GHLS_1775_MONOMER or MetaCyc_GHLS_1953_MONOMER or MetaCyc_GHLS_2005_MONOMER or MetaCyc_GHLS_2369_MONOMER or MetaCyc_GHLS_2503_MONOMER or MetaCyc_GHLS_2597_MONOMER or MetaCyc_GHLS_2632_MONOMER or MetaCyc_GHLS_2698_MONOMER or MetaCyc_GHLS_2976_MONOMER or MetaCyc_GHLS_2989_MONOMER or MetaCyc_GHLS_3154_MONOMER or MetaCyc_GHLS_6778_MONOMER or MetaCyc_GHLS_6824_MONOMER or MetaCyc_GHLS_6841_MONOMER or MetaCyc_GHLS_7003_MONOMER or MetaCyc_GHLS_7020_MONOMER or MetaCyc_GHLS_7123_MONOMER or MetaCyc_GHLS_7154_MONOMER or MetaCyc_GHLS_7196_MONOMER or MetaCyc_GHLS_7199_MONOMER or MetaCyc_GHLS_7207_MONOMER or MetaCyc_GHLS_7216_MONOMER or MetaCyc_GHLS_7222_MONOMER or MetaCyc_GHLS_7244_MONOMER or MetaCyc_GHLS_7251_MONOMER or MetaCyc_GHLS_7262_MONOMER or MetaCyc_GHLS_7319_MONOMER or MetaCyc_GHLS_7360_MONOMER or MetaCyc_GHLS_7415_MONOMER or MetaCyc_GHLS_7640_MONOMER or MetaCyc_GHLS_7671_MONOMER or MetaCyc_GHLS_7673_MONOMER

351. MNXR64080_i, EC 1.1.1.100
   H(+) + a cis-delta5-3-oxo-C24:1-[acp] + NADPH ⇌ a cis-delta5-3-hydroxyC24:1-[acp] + NADP(+)  (intracellular)
   Genes: MetaCyc_GHLS_3609_MONOMER or MetaCyc_GHLS_3657_MONOMER or MetaCyc_GHLS_3951_MONOMER or MetaCyc_GHLS_3981_MONOMER or MetaCyc_GHLS_4038_MONOMER or MetaCyc_GHLS_4041_MONOMER or MetaCyc_GHLS_4322_MONOMER or MetaCyc_GHLS_4330_MONOMER or MetaCyc_GHLS_4347_MONOMER or MetaCyc_GHLS_4377_MONOMER or MetaCyc_GHLS_4421_MONOMER or MetaCyc_GHLS_4525_MONOMER or MetaCyc_GHLS_4529_MONOMER or MetaCyc_GHLS_4593_MONOMER or MetaCyc_GHLS_4597_MONOMER or MetaCyc_GHLS_4608_MONOMER or MetaCyc_GHLS_4622_MONOMER or MetaCyc_GHLS_4637_MONOMER or MetaCyc_GHLS_4640_MONOMER or MetaCyc_GHLS_4648_MONOMER or MetaCyc_GHLS_4766_MONOMER or MetaCyc_GHLS_4825_MONOMER or MetaCyc_GHLS_4837_MONOMER or MetaCyc_GHLS_4859_MONOMER or MetaCyc_GHLS_4862_MONOMER or MetaCyc_GHLS_4871_MONOMER or MetaCyc_GHLS_4881_MONOMER or MetaCyc_GHLS_4883_MONOMER or MetaCyc_GHLS_4909_MONOMER or MetaCyc_GHLS_4927_MONOMER or MetaCyc_GHLS_4928_MONOMER or MetaCyc_GHLS_4932_MONOMER or MetaCyc_GHLS_4934_MONOMER or MetaCyc_GHLS_5152_MONOMER or MetaCyc_GHLS_5157_MONOMER or MetaCyc_GHLS_5209_MONOMER or MetaCyc_GHLS_5505_MONOMER or MetaCyc_GHLS_5645_MONOMER or MetaCyc_GHLS_5712_MONOMER or MetaCyc_GHLS_5925_MONOMER or MetaCyc_GHLS_6006_MONOMER or MetaCyc_GHLS_6070_MONOMER or MetaCyc_GHLS_6176_MONOMER or MetaCyc_GHLS_6324_MONOMER or MetaCyc_GHLS_6457_MONOMER or MetaCyc_GHLS_6516_MONOMER or MetaCyc_GHLS_6554_MONOMER or MetaCyc_GHLS_6570_MONOMER or MetaCyc_GHLS_340_MONOMER or MetaCyc_GHLS_543_MONOMER or MetaCyc_GHLS_874_MONOMER or MetaCyc_GHLS_1086_MONOMER or MetaCyc_GHLS_1419_MONOMER or MetaCyc_GHLS_1464_MONOMER or MetaCyc_GHLS_1749_MONOMER or MetaCyc_GHLS_1760_MONOMER or MetaCyc_GHLS_1775_MONOMER or MetaCyc_GHLS_1953_MONOMER or MetaCyc_GHLS_2005_MONOMER or MetaCyc_GHLS_2369_MONOMER or MetaCyc_GHLS_2503_MONOMER or MetaCyc_GHLS_2597_MONOMER or MetaCyc_GHLS_2632_MONOMER or MetaCyc_GHLS_2698_MONOMER or MetaCyc_GHLS_2976_MONOMER or MetaCyc_GHLS_2989_MONOMER or MetaCyc_GHLS_3154_MONOMER or MetaCyc_GHLS_6778_MONOMER or MetaCyc_GHLS_6824_MONOMER or MetaCyc_GHLS_6841_MONOMER or MetaCyc_GHLS_7003_MONOMER or MetaCyc_GHLS_7020_MONOMER or MetaCyc_GHLS_7123_MONOMER or MetaCyc_GHLS_7154_MONOMER or MetaCyc_GHLS_7196_MONOMER or MetaCyc_GHLS_7199_MONOMER or MetaCyc_GHLS_7207_MONOMER or MetaCyc_GHLS_7216_MONOMER or MetaCyc_GHLS_7222_MONOMER or MetaCyc_GHLS_7244_MONOMER or MetaCyc_GHLS_7251_MONOMER or MetaCyc_GHLS_7262_MONOMER or MetaCyc_GHLS_7319_MONOMER or MetaCyc_GHLS_7360_MONOMER or MetaCyc_GHLS_7415_MONOMER or MetaCyc_GHLS_7640_MONOMER or MetaCyc_GHLS_7671_MONOMER or MetaCyc_GHLS_7673_MONOMER